Protein ubiquitination in Larimichthys crocea

Class: Protein modification. Proteins placed by automatic annotation (unreviewed entries).

Member: non-specific serine/threonine protein kinase (EC 2.7.11.1). Genes: D5F01_LYC03417 (A0A6G0J5M4)
  L-seryl-[protein] + ATP = O-phospho-L-seryl-[protein] + ADP + H(+) [RHEA:17989]
  L-threonyl-[protein] + ATP = O-phospho-L-threonyl-[protein] + ADP + H(+) [RHEA:46608]
Member: small monomeric GTPase (EC 3.6.5.2). Genes: D5F01_LYC18129 (A0A6G0HU84), D5F01_LYC17103 (A0A6G0HX23)
  GTP + H2O = GDP + phosphate + H(+) [RHEA:19669]
Member: non-specific serine/threonine protein kinase (EC 2.7.11.1). Genes: D5F01_LYC08703 (A0A6G0IQM6)
  L-threonyl-[protein] + ATP = O-phospho-L-threonyl-[protein] + ADP + H(+) [RHEA:46608]
  L-seryl-[protein] + ATP = O-phospho-L-seryl-[protein] + ADP + H(+) [RHEA:17989]
Member: [histone H3]-trimethyl-L-lysine(9) demethylase (EC 1.14.11.66). Genes: D5F01_LYC06997 (A0A6G0IRZ4)
  N(6),N(6),N(6)-trimethyl-L-lysyl(9)-[histone H3] + 2 2-oxoglutarate + 2 O2 = N(6)-methyl-L-lysyl(9)-[histone H3] + 2 formaldehyde + 2 succinate + 2 CO2 [RHEA:60200]
Other members. Genes: Nrdp1 (A0A0A7NNV2), D5F01_LYC14440 (A0A0F8AJ45), D5F01_LYC18438 (A0A0F8AP02), D5F01_LYC18884 (A0A0F8ARQ7), D5F01_LYC03205 (A0A0F8AWB5), D5F01_LYC13728 (A0A0F8AXT3), D5F01_LYC06359 (A0A0F8C007), D5F01_LYC01777 (A0A0F8CHG4), D5F01_LYC04350 (A0A0F8CYN3), D5F01_LYC04864 (A0A0F8D3P5), MARCH4 (A0A186VT18), D5F01_LYC25071 (A0A6G0HDM7), D5F01_LYC24573 (A0A6G0HE49), D5F01_LYC24598 (A0A6G0HEF5), D5F01_LYC23885 (A0A6G0HGE2), D5F01_LYC23615 (A0A6G0HHI6), D5F01_LYC23499 (A0A6G0HHR3), D5F01_LYC22659 (A0A6G0HJ06), D5F01_LYC21745 (A0A6G0HK46), D5F01_LYC21789 (A0A6G0HKH1), D5F01_LYC22089 (A0A6G0HL90), D5F01_LYC22206 (A0A6G0HLE5), D5F01_LYC22065 (A0A6G0HLM5), D5F01_LYC22270 (A0A6G0HLU1), D5F01_LYC20813 (A0A6G0HLY7), D5F01_LYC22173 (A0A6G0HM39), D5F01_LYC20912 (A0A6G0HMU6), D5F01_LYC21122 (A0A6G0HN15), D5F01_LYC21445 (A0A6G0HNN5), D5F01_LYC21464 (A0A6G0HNX1), D5F01_LYC21496 (A0A6G0HNZ3), D5F01_LYC21399 (A0A6G0HP37), D5F01_LYC20106 (A0A6G0HQ36), D5F01_LYC20340 (A0A6G0HQR5), D5F01_LYC20672 (A0A6G0HR48), D5F01_LYC20575 (A0A6G0HRI5), D5F01_LYC19523 (A0A6G0HSD1), D5F01_LYC19387 (A0A6G0HSD7), D5F01_LYC19988 (A0A6G0HU14), D5F01_LYC18123 (A0A6G0HU61), D5F01_LYC18270 (A0A6G0HUE0), D5F01_LYC18340 (A0A6G0HVE3), D5F01_LYC18640 (A0A6G0HVE5), D5F01_LYC18846 (A0A6G0HWJ8), D5F01_LYC18845 (A0A6G0HWP9), D5F01_LYC17150 (A0A6G0HXB1), D5F01_LYC17132 (A0A6G0HXV8), D5F01_LYC17561 (A0A6G0HYH7), D5F01_LYC17538 (A0A6G0HYP5), D5F01_LYC17692 (A0A6G0HYV7), D5F01_LYC17652 (A0A6G0HZ77), D5F01_LYC17769 (A0A6G0HZN7), D5F01_LYC17876 (A0A6G0HZQ2), D5F01_LYC17900 (A0A6G0I018), D5F01_LYC16420 (A0A6G0I0K0), D5F01_LYC16649 (A0A6G0I0Z6), D5F01_LYC16500 (A0A6G0I164), D5F01_LYC16539 (A0A6G0I1F4), D5F01_LYC15260 (A0A6G0I2A7), D5F01_LYC15369 (A0A6G0I373), D5F01_LYC15668 (A0A6G0I384), D5F01_LYC15953 (A0A6G0I467), D5F01_LYC16022 (A0A6G0I4H4), D5F01_LYC15873 (A0A6G0I4L1), RNF8 (D5F01_LYC14598, A0A6G0I5E7), RNF8 (D5F01_LYC14604, A0A6G0I5F6), D5F01_LYC14806 (A0A6G0I6K0), D5F01_LYC13529 (A0A6G0I7T1), D5F01_LYC13702 (A0A6G0I889), D5F01_LYC13819 (A0A6G0I8X3), D5F01_LYC14048 (A0A6G0I8Y1), D5F01_LYC13744 (A0A6G0I8Y6), D5F01_LYC12298 (A0A6G0IAP7), D5F01_LYC12402 (A0A6G0IAR7), D5F01_LYC12398 (A0A6G0IBE9), D5F01_LYC12917 (A0A6G0IC15), D5F01_LYC12662 (A0A6G0IC59), D5F01_LYC11255 (A0A6G0IE48), D5F01_LYC11603 (A0A6G0IF80), D5F01_LYC11597 (A0A6G0IFB1), D5F01_LYC10184 (A0A6G0IGC8), D5F01_LYC10084 (A0A6G0IGQ2), D5F01_LYC10090 (A0A6G0IGS8), D5F01_LYC10103 (A0A6G0IH46), D5F01_LYC10382 (A0A6G0IHS1), D5F01_LYC10412 (A0A6G0IHV1), D5F01_LYC10441 (A0A6G0IHW6), D5F01_LYC10563 (A0A6G0II87), D5F01_LYC08941 (A0A6G0IJ93), D5F01_LYC11085 (A0A6G0IJH2), D5F01_LYC09057 (A0A6G0IJU4), D5F01_LYC09381 (A0A6G0IKE8), D5F01_LYC09353 (A0A6G0IKN3), D5F01_LYC09814 (A0A6G0IM47), D5F01_LYC09864 (A0A6G0IM97), D5F01_LYC09904 (A0A6G0IMD8), D5F01_LYC07912 (A0A6G0IMU1), D5F01_LYC07968 (A0A6G0IMX8), D5F01_LYC07873 (A0A6G0INC0), D5F01_LYC08459 (A0A6G0IP97), D5F01_LYC08469 (A0A6G0IPA7), D5F01_LYC08517 (A0A6G0IPF6), D5F01_LYC08276 (A0A6G0IPG2), D5F01_LYC08439 (A0A6G0IPH4), D5F01_LYC08547 (A0A6G0IPI5), D5F01_LYC08449 (A0A6G0IPI6), D5F01_LYC08533 (A0A6G0IQ56), D5F01_LYC08524 (A0A6G0IQ77), D5F01_LYC08534 (A0A6G0IQ87), D5F01_LYC08696 (A0A6G0IQF4), D5F01_LYC08635 (A0A6G0IQF9), D5F01_LYC08675 (A0A6G0IQK0), D5F01_LYC07102 (A0A6G0IS37), D5F01_LYC07444 (A0A6G0ISS4), D5F01_LYC07399 (A0A6G0IT78), RNF168 (D5F01_LYC05672, A0A6G0ITA8), D5F01_LYC07446 (A0A6G0ITB4), D5F01_LYC05829 (A0A6G0IU98), D5F01_LYC06080 (A0A6G0IUZ4), D5F01_LYC06262 (A0A6G0IVR4), D5F01_LYC06268 (A0A6G0IVS0), D5F01_LYC06515 (A0A6G0IVV9), D5F01_LYC06372 (A0A6G0IW22), D5F01_LYC04477 (A0A6G0IW45), D5F01_LYC06404 (A0A6G0IW52), D5F01_LYC04636 (A0A6G0IWJ1), D5F01_LYC04625 (A0A6G0IWJ3), D5F01_LYC06653 (A0A6G0IWU5), D5F01_LYC04513 (A0A6G0IWY0), D5F01_LYC04624 (A0A6G0IX24), D5F01_LYC04637 (A0A6G0IXC8), D5F01_LYC05430 (A0A6G0IYR5), D5F01_LYC05429 (A0A6G0IYT2), D5F01_LYC05628 (A0A6G0IZC1), D5F01_LYC05580 (A0A6G0IZQ6), D5F01_LYC03690 (A0A6G0J0Q9), D5F01_LYC04027 (A0A6G0J0X4), D5F01_LYC04057 (A0A6G0J102), D5F01_LYC04212 (A0A6G0J1V8), D5F01_LYC02813 (A0A6G0J3H1), D5F01_LYC02822 (A0A6G0J3K7), D5F01_LYC02959 (A0A6G0J430), D5F01_LYC02931 (A0A6G0J4P1), D5F01_LYC03048 (A0A6G0J4Y3), D5F01_LYC03191 (A0A6G0J508), D5F01_LYC03145 (A0A6G0J522), D5F01_LYC03414 (A0A6G0J553), D5F01_LYC03471 (A0A6G0J5A3), D5F01_LYC03477 (A0A6G0J5H5), D5F01_LYC03493 (A0A6G0J670), D5F01_LYC01641 (A0A6G0J676), D5F01_LYC03489 (A0A6G0J681), D5F01_LYC01575 (A0A6G0J6L4), D5F01_LYC01798 (A0A6G0J738), D5F01_LYC01719 (A0A6G0J776), D5F01_LYC01999 (A0A6G0J7S3), D5F01_LYC00161 (A0A6G0J8I6), D5F01_LYC00255 (A0A6G0J8S5), D5F01_LYC00740 (A0A6G0J9Z0), D5F01_LYC00531 (A0A6G0JA23), D5F01_LYC00871 (A0A6G0JAU9), D5F01_LYC00747 (A0A6G0JAX0), D5F01_LYC01239 (A0A6G0JBD7), D5F01_LYC01283 (A0A6G0JC52), keap1 (A0A7D5CBK6)
